One subsystem of EMBL GEMs Allokutzneria albata DSM 44149, a genome-scale metabolic model of Allokutzneria albata DSM 44149: 20 reactions and 25 genes.
The model file names no subsystems; reactions are grouped by the subsystem or pathway that their identifiers have in BiGG, VMH, KEGG or MetaCyc, so a group may be only a fragment of its pathway.

1. Adenylosuccinate synthase, EC 6.3.4.4
   L-Aspartate + GTP + IMP => N6-(1,2-Dicarboxyethyl)-AMP + GDP + 2 H+ + Phosphate  (cytosol)
   Genes: WP_030429930.1

2. Adenylsuccinate lyase, EC 4.3.2.2
   N6-(1,2-Dicarboxyethyl)-AMP <=> AMP + Fumarate  (cytosol)
   Genes: WP_081900866.1

3. Adenylosuccinate lyase, EC 4.3.2.2
   (S)-2-[5-Amino-1-(5-phospho-D-ribosyl)imidazole-4-carboxamido]succinate <=> 5-Amino-1-(5-Phospho-D-ribosyl)imidazole-4-carboxamide + Fumarate  (cytosol)
   Genes: WP_081900866.1

4. Phosphoribosylaminoimidazolecarboxamide formyltransferase, EC 2.1.2.3
   10-Formyltetrahydrofolate + 5-Amino-1-(5-Phospho-D-ribosyl)imidazole-4-carboxamide <=> 5-Formamido-1-(5-phospho-D-ribosyl)imidazole-4-carboxamide + 5,6,7,8-Tetrahydrofolate  (cytosol)
   Genes: WP_030427495.1

5. IMP cyclohydrolase, EC 3.5.4.10
   H2O + IMP <=> 5-Formamido-1-(5-phospho-D-ribosyl)imidazole-4-carboxamide  (cytosol)
   Genes: WP_030427495.1

6. Phosphoribosylglycinamide formyltransferase, EC 2.1.2.2
   10-Formyltetrahydrofolate + N1-(5-Phospho-D-ribosyl)glycinamide <=> N2-Formyl-N1-(5-phospho-D-ribosyl)glycinamide + H+ + 5,6,7,8-Tetrahydrofolate  (cytosol)
   Genes: WP_030427494.1

7. Phosphoribosylformylglycinamidine synthase, EC 6.3.5.3
   ATP + N2-Formyl-N1-(5-phospho-D-ribosyl)glycinamide + L-Glutamine + H2O => ADP + 2-(Formamido)-N1-(5-phospho-D-ribosyl)acetamidine + L-Glutamate + H+ + Phosphate  (cytosol)
   Genes: WP_030427246.1 or (WP_030433768.1 and WP_030433769.1)

8. Phosphoribosylaminoimidazole synthase, EC 6.3.3.1
   ATP + 2-(Formamido)-N1-(5-phospho-D-ribosyl)acetamidine => ADP + 5-amino-1-(5-phospho-D-ribosyl)imidazole + 2 H+ + Phosphate  (cytosol)
   Genes: WP_052406936.1

9. Aspartate carbamoyltransferase, EC 2.1.3.2
   L-Aspartate + Carbamoyl phosphate => N-Carbamoyl-L-aspartate + H+ + Phosphate  (cytosol)
   Genes: WP_030430049.1

10. Dihydroorotase, EC 3.5.2.3
   (S)-Dihydroorotate + H2O <=> N-Carbamoyl-L-aspartate + H+  (cytosol)
   Genes: WP_030430048.1 or WP_030433623.1

11. CTP synthase (glutamine), EC 6.3.4.2
   ATP + L-Glutamine + H2O + UTP => ADP + CTP + L-Glutamate + 2 H+ + Phosphate  (cytosol)
   Genes: WP_030429826.1 or WP_081900642.1

12. Dihydroorotic acid (menaquinone-8)
   (S)-Dihydroorotate + Menaquinone 8 => Menaquinol 8 + Orotate  (cytosol)

13. Orotate phosphoribosyltransferase, EC 2.4.2.10
   Orotidine 5'-phosphate + Diphosphate <=> Orotate + 5-Phospho-alpha-D-ribose 1-diphosphate  (cytosol)
   Genes: WP_030429981.1

14. Glutamine phosphoribosyldiphosphate amidotransferase, EC 2.4.2.14
   L-Glutamine + H2O + 5-Phospho-alpha-D-ribose 1-diphosphate => L-Glutamate + Diphosphate + 5-Phospho-beta-D-ribosylamine  (cytosol)
   Genes: WP_030427103.1 or WP_030430915.1

15. Phosphoribosylglycinamide synthase, EC 6.3.4.13
   ATP + Glycine + 5-Phospho-beta-D-ribosylamine <=> ADP + N1-(5-Phospho-D-ribosyl)glycinamide + H+ + Phosphate  (cytosol)
   Genes: WP_030429978.1

16. IMP dehydrogenase, EC 1.1.1.205
   H2O + IMP + NAD+ => H+ + NADH + Xanthosine 5'-phosphate  (cytosol)
   Genes: WP_030433872.1 or (WP_030427458.1 and WP_030427459.1 and WP_030427602.1)

17. GMP synthase, EC 6.3.5.2
   ATP + Ammonium + Xanthosine 5'-phosphate => AMP + GMP + 2 H+ + Diphosphate  (cytosol)
   Genes: WP_052407124.1

18. GMP synthase, EC 6.3.5.2
   ATP + L-Glutamine + H2O + Xanthosine 5'-phosphate => AMP + L-Glutamate + GMP + 2 H+ + Diphosphate  (cytosol)
   Genes: WP_030427466.1 or WP_052407124.1

19. Orotidine-5'-phosphate decarboxylase, EC 4.1.1.23
   H+ + Orotidine 5'-phosphate => CO2 + UMP  (cytosol)
   Genes: WP_030430044.1

20. Phosphoribosylaminoimidazolesuccinocarboxamide synthase, EC 6.3.2.6
   5-amino-1-(5-phospho-D-ribosyl)imidazole-4-carboxylate + L-Aspartate + ATP => (S)-2-[5-Amino-1-(5-phospho-D-ribosyl)imidazole-4-carboxamido]succinate + ADP + H+ + Phosphate  (cytosol)
   Genes: WP_030433762.1

Genes: WP_081900866.1, WP_030429930.1, WP_030427495.1, WP_030430049.1, WP_030429826.1, WP_081900642.1, WP_030430048.1, WP_030433623.1, WP_030427494.1, WP_030427103.1, WP_030430915.1, WP_052407124.1, WP_030427466.1, WP_030433872.1, WP_030427458.1, WP_030427459.1, WP_030427602.1, WP_030430044.1, WP_030429981.1, WP_030429978.1, WP_052406936.1, WP_030433762.1, WP_030427246.1, WP_030433768.1, WP_030433769.1

Subsystem: Purine and Pyrimidine Biosynthesis